MapMan bin: Phytohormone action > strigolactone > perception and signal transduction > signal transducer (KUF1)
Species: Secale cereale
Database: MapMan bin assignment (PLAZA 5.0)
Identifier: 11.9.2.4
Parent bin: Phytohormone action > strigolactone > perception and signal transduction

Genes assigned to this bin (1):
- GWHGASIY040542
